Terpenoid backbone biosynthesis in Acetanaerobacterium elongatum CGMCC 1 5012
Subsystem of AGORA2 Acetanaerobacterium elongatum CGMCC 1 5012, a genome-scale metabolic model of Acetanaerobacterium elongatum CGMCC 1 5012, version 2.01. It holds 12 reactions and 7 genes.

reaction | equation | compartment | EC | gene rule | PMID
1-deoxy-D-xylulose 5-phosphate synthase | Glyceraldehyde 3-phosphate + H+ + Pyruvate -> CO2 + 1-deoxy-D-xylulose 5-phosphate | cytosol | 4.1.3.37 | BLR50_RS07525 | -
1-deoxy-D-xylulose reductoisomerase, reversible | 1-deoxy-D-xylulose 5-phosphate + H+ + NADPH <-> 2-C-methyl-D-erythritol 4-phosphate + NADP+ | cytosol | 1.1.1.267 | BLR50_RS08450 | -
2-C-methyl-D-erythritol 4-phosphate cytidylyltransferase | 2-C-methyl-D-erythritol 4-phosphate + CTP + H+ -> 4-(cytidine 5-diphospho)-2-C-methyl-D-erythritol + Diphosphate | cytosol | 2.7.7.60 | BLR50_RS07005 | -
4-(cytidine 5-diphospho)-2-C-methyl-D-erythritol kinase | 4-(cytidine 5-diphospho)-2-C-methyl-D-erythritol + ATP -> 2-phospho-4-(cytidine 5-diphospho)-2-C-methyl-D-erythritol + ADP + H+ | cytosol | 2.7.1.148 | BLR50_RS10440 | -
2-C-methyl-D-erythritol 2,4-cyclodiphosphate synthase | 2-phospho-4-(cytidine 5-diphospho)-2-C-methyl-D-erythritol -> 2-C-methyl-D-erythritol 2,4-cyclodiphosphate + CMP | cytosol | 4.6.1.12 | BLR50_RS07010 | -
2C-methyl-D-erythritol 2,4 cyclodiphosphate dehydratase | 2-C-methyl-D-erythritol 2,4-cyclodiphosphate + NADH -> 1-hydroxy-2-methyl-2-(E)-butenyl 4-diphosphate + H2O + NAD+ | cytosol | 1.17.7.1 | BLR50_RS08440 | -
1-hydroxy-2-methyl-2-(E)-butenyl 4-diphosphate reductase (dmpp) | 1-hydroxy-2-methyl-2-(E)-butenyl 4-diphosphate + H+ + NADH -> Dimethylallyl diphosphate + H2O + NAD+ | cytosol | 1.17.1.2 | - | -
1-hydroxy-2-methyl-2-(E)-butenyl 4-diphosphate reductase (ipdp) | 1-hydroxy-2-methyl-2-(E)-butenyl 4-diphosphate + H+ + NADH -> H2O + Isopentenyl diphosphate + NAD+ | cytosol | 1.17.1.2 | - | -
geranylgeranyltranstransferase | 2-trans,6-trans,10-trans-geranylgeranyl diphosphate(3-) + Isopentenyl diphosphate -> all-trans-Pentaprenyl diphosphate + Diphosphate | cytosol | 2.5.1.81 | BLR50_RS07815 | -
trans-pentaprenyltranstransferase | Isopentenyl diphosphate + all-trans-Pentaprenyl diphosphate -> all-trans-Hexaprenyl diphosphate + Diphosphate | cytosol | 2.5.1.90 | BLR50_RS07815 | -
trans-hexaprenyltranstransferase | all-trans-Hexaprenyl diphosphate + Isopentenyl diphosphate -> all-trans-Heptaprenyl diphosphate + Diphosphate | cytosol | 2.5.1.30 | BLR50_RS07815 and unknown gene | -
all-trans-Heptaprenyltransferase | all-trans-Heptaprenyl diphosphate + Isopentenyl diphosphate -> all-trans-Octaprenyl diphosphate + Diphosphate | cytosol | 2.5.1.90 | - | -

Genes: BLR50_RS10440, BLR50_RS08450, BLR50_RS07525, BLR50_RS07815, BLR50_RS08440, BLR50_RS07010, BLR50_RS07005